Organism: Telmatocola sphagniphila. Proteins placed by automatic annotation (unreviewed entries).

Sub-pathway: 5-phospho-alpha-D-ribose 1-diphosphate from D-ribose 5-phosphate (route I)
Step 1 of 1: ribose-phosphate diphosphokinase (EC 2.7.6.1). Genes: prs (KIH39_19905, A0A8E6B363)
  D-ribose 5-phosphate + ATP = 5-phospho-alpha-D-ribose 1-diphosphate + AMP + H(+) [RHEA:15609]

Pathway: 5-phospho-alpha-D-ribose 1-diphosphate biosynthesis (metabolic intermediate biosynthesis) in Telmatocola sphagniphila.
